Target: Sv2b
Organism: Rattus norvegicus (translated from human by orthology)
Evidence: text mining, prediction, high-throughput screens or automatic expansion of pathway diagrams; not curated as such by hand
Identifier: A0A8I5ZWR6

Text-mined or predicted regulation:
1. Transcription factors without a cited paper, each regulates transcription of Sv2b: A0A8I5ZMQ8 [PAZAR, ReMap, DoRothEA confidence B]; A6HB98, A6HC66, Ascl1, Crem, Lyl1, Nme2, Nr4a1, Runx3, Smad4, Tcf7, Znf143 [ReMap, DoRothEA confidence D]; Egr1, Esr1, Fos, Foxa1, Gata3, Hnf4a, Mitf, Prdm14, Tal1, Tfap2c, Zfp263 [PAZAR, DoRothEA confidence D]; Erg [ARACNe-GTEx, ReMap, DoRothEA confidence C]; Ets1 [ARACNe-GTEx, PAZAR, DoRothEA confidence D]